One subsystem of AGORA2 Blautia wexlerae ERR1204036, a genome-scale metabolic model of Blautia wexlerae ERR1204036, version 2.01: 10 reactions and 9 genes.

- Citrate + CoA + H+ <-> Acetyl-CoA + H2O + Oxaloacetate in the cytosol. Oxaloacetate synthase, reversible (EC 2.3.3.1, 2.3.3.3, 4.1.3.7), encoded by ERR1204036.contigs.RAST.CDS.3492 or ERR1204036.contigs.RAST.CDS.2773 or ERR1204036.contigs.RAST.CDS.510.
- L-malate + NAD+ <-> H+ + NADH + Oxaloacetate in the cytosol. Malate Dehydrogenase (EC 1.1.1.299, 1.1.1.37), encoded by ERR1204036.contigs.RAST.CDS.1883.
- ATP + Oxaloacetate <-> ADP + CO2 + Phosphoenolpyruvate in the cytosol. phosphoenolpyruvate carboxykinase (EC 4.1.1.49), encoded by ERR1204036.contigs.RAST.CDS.982.
- FADH2 + Ubiquinone-8 <-> FAD + Ubiquinol-8 in the cytosol. succinate dehyrdogenase (EC 1.3.99.1), encoded by ERR1204036.contigs.RAST.CDS.2796 and ERR1204036.contigs.RAST.CDS.2795.
- Fumarate + Menaquinol 8 -> Menaquinone 8 + Succinate in the cytosol. fumarate reductase (EC 1.3.99.1), encoded by ERR1204036.contigs.RAST.CDS.2795 or (ERR1204036.contigs.RAST.CDS.2795 and ERR1204036.contigs.RAST.CDS.2796).
- FAD + Succinate <-> FADH2 + Fumarate in the cytosol. succinate dehydrogenase (EC 1.3.5.2), encoded by unknown gene and ERR1204036.contigs.RAST.CDS.2795 and ERR1204036.contigs.RAST.CDS.2796.
- 2-Demethylmenaquinol 8 + Fumarate -> 2-Demethylmenaquinone 8 + Succinate in the cytosol. fumarate reductase (EC 1.3.99.1), encoded by ERR1204036.contigs.RAST.CDS.2795 or (ERR1204036.contigs.RAST.CDS.2796 and ERR1204036.contigs.RAST.CDS.2795).
- Ubiquinone-8 + Succinate -> Fumarate + Ubiquinol-8 in the cytosol. succinate dehydrogenase (irreversible) (EC 1.3.5.2), encoded by ERR1204036.contigs.RAST.CDS.2795 or (ERR1204036.contigs.RAST.CDS.2796 and ERR1204036.contigs.RAST.CDS.2795).
- Fumarate + Ubiquinol-8 -> Ubiquinone-8 + Succinate in the cytosol. fumarate reductase (EC 1.3.99.1), no gene assigned.
- Fumarate + H2O <-> L-malate in the cytosol. Fumarase (EC 4.2.1.2), encoded by ERR1204036.contigs.RAST.CDS.181 or ERR1204036.contigs.RAST.CDS.182.

Subsystem: Citric acid cycle